EMBL GEMs Mycobacterium heidelbergense DSM 44471: Transport, Outer Membrane Porin
Organism: Mycobacterium heidelbergense DSM 44471
53 reactions and 2 genes.
The model file names no subsystems; reactions are grouped by the subsystem or pathway that their identifiers have in BiGG, VMH, KEGG or MetaCyc, so a group may be only a fragment of its pathway.

1. 3 hydroxyphenylacetic acid transport via diffusion extracellular to periplasm
   3 Hydroxyphenylacetic acid [extracellular space] <-> 3 Hydroxyphenylacetic acid [periplasm]
   Genes: WP_083074090.1

2. LalaDgluMdapDala (pentapeptide) transport via diffusion (extracellular to periplasm)
   L-alanine-D-glutamate-meso-2,6-diaminoheptanedioate-D-alanine [extracellular space] <-> L-alanine-D-glutamate-meso-2,6-diaminoheptanedioate-D-alanine [periplasm]

3. Acetate transport via diffusion (extracellular to periplasm)
   Acetate [extracellular space] <-> Acetate [periplasm]
   Genes: WP_083075971.1

4. GlcNAc-anhMurNAc transport via diffusion (extracellular to periplasm)
   N-Acetyl-D-glucosamine(anhydrous)N-Acetylmuramic acid [extracellular space] <-> N-Acetyl-D-glucosamine(anhydrous)N-Acetylmuramic acid [periplasm]

5. L-arginine transport via diffusion (extracellular to periplasm)
   L-Arginine [extracellular space] <-> L-Arginine [periplasm]

6. Arsenite transport via diffusion (extracellular to periplasm)
   Arsenite [extracellular space] <-> Arsenite [periplasm]

7. Butanesulfonate transport via diffusion (extracellular to periplasm)
   Butanesulfonate [extracellular space] <-> Butanesulfonate [periplasm]
   Genes: WP_083075971.1

8. Butyrate transport via diffusion (extracellular to periplasm)
   Butyrate (n-C4:0) [extracellular space] <-> Butyrate (n-C4:0) [periplasm]
   Genes: WP_083075971.1

9. Calcium (Ca+2) transport via diffusion (extracellular to periplasm), EC 3.6.3.8
   Calcium [extracellular space] <-> Calcium [periplasm]
   Genes: WP_083075971.1

10. Cadmium (Cd+2) transport via diffusion (extracellular to periplasm)
   Cadmium [extracellular space] <-> Cadmium [periplasm]
   Genes: WP_083075971.1

11. Chloride (Cl-1) transport via diffusion (extracellular to periplasm)
   Chloride [extracellular space] <-> Chloride [periplasm]
   Genes: WP_083075971.1

12. CO2 transport via diffusion (extracellular to periplasm)
   CO2 [extracellular space] <-> CO2 [periplasm]
   Genes: WP_083075971.1

13. L-carnitine transport via diffusion (extracellular to periplasm)
   L-Carnitine [extracellular space] <-> L-Carnitine [periplasm]

14. D-Alanine transport via diffusion (extracellular to periplasm)
   D-Alanine [extracellular space] <-> D-Alanine [periplasm]

15. Decanoate transport via diffusion (extracellular to periplasm)
   Decanoate (n-C10:0) [extracellular space] <-> Decanoate (n-C10:0) [periplasm]

16. Ethanesulfonate transport via diffusion (extracellular to periplasm)
   Ethanesulfonate [extracellular space] <-> Ethanesulfonate [periplasm]
   Genes: WP_083075971.1

17. Ethanol transport via diffusion (extracellular to periplasm)
   Ethanol [extracellular space] <-> Ethanol [periplasm]
   Genes: WP_083075971.1

18. Iron (II) transport via diffusion (extracellular to periplasm)
   Fe2+ [extracellular space] <-> Fe2+ [periplasm]
   Genes: WP_083075971.1

19. Iron (III) transport via diffusion (extracellular to periplasm)
   Fe3+ [extracellular space] <-> Fe3+ [periplasm]
   Genes: WP_083075971.1

20. Formate transport via diffusion (extracellular to periplasm)
   Formate [extracellular space] <-> Formate [periplasm]
   Genes: WP_083075971.1

21. D-glucuronat transport via diffusion (extracellular to periplasm)
   D-Glucuronate [extracellular space] <-> D-Glucuronate [periplasm]
   Genes: WP_083075971.1

22. Glycerol transport via diffusion (extracellular to periplasm)
   Glycerol [extracellular space] <-> Glycerol [periplasm]
   Genes: WP_083075971.1

23. Glutathione transport via diffusion (extracellular to periplasm)
   Reduced glutathione [extracellular space] <-> Reduced glutathione [periplasm]

24. H2O transport via diffusion (extracellular to periplasm)
   H2O [extracellular space] <-> H2O [periplasm]
   Genes: WP_083075971.1 (can also be spontaneous)

25. Hydrogen transport via diffusion (extracellular to periplasm)
   H2 [extracellular space] <-> H2 [periplasm]
   Genes: WP_083075971.1

26. Proton transport via diffusion (extracellular to periplasm)
   H+ [extracellular space] <-> H+ [periplasm]
   Genes: WP_083075971.1

27. Hypoxanthine transport via diffusion (extracellular to periplasm)
   Hypoxanthine [extracellular space] <-> Hypoxanthine [periplasm]
   Genes: WP_083075971.1

28. L-isoleucine transport via diffusion (extracellular to periplasm)
   L-Isoleucine [extracellular space] <-> L-Isoleucine [periplasm]
   Genes: WP_083075971.1

29. Isethionate transport via diffusion (extracellular to periplasm)
   Isethionic acid [extracellular space] <-> Isethionic acid [periplasm]
   Genes: WP_083075971.1

30. Potassium transport via diffusion (extracellular to periplasm)
   Potassium [extracellular space] <-> Potassium [periplasm]
   Genes: WP_083075971.1

31. L-leucine transport via diffusion (extracellular to periplasm)
   L-Leucine [extracellular space] <-> L-Leucine [periplasm]
   Genes: WP_083075971.1

32. L-lysine transport via diffusion (extracellular to periplasm)
   L-Lysine [extracellular space] <-> L-Lysine [periplasm]
   Genes: WP_083075971.1

33. Methanol transport via diffusion (extracellular to periplasm)
   Methanol [extracellular space] <-> Methanol [periplasm]
   Genes: WP_083075971.1

34. Magnesium (Mg+2) transport via diffusion (extracellular to periplasm)
   Magnesium [extracellular space] <-> Magnesium [periplasm]
   Genes: WP_083075971.1

35. Manganese (Mn+2) transport via diffusion (extracellular to periplasm)
   Mn2+ [extracellular space] <-> Mn2+ [periplasm]
   Genes: WP_083075971.1

36. Molybdate transport via diffusion (extracellular to periplasm)
   Molybdate [extracellular space] <-> Molybdate [periplasm]
   Genes: WP_083075971.1

37. Methanesulfonate transport via diffusion (extracellular to periplasm)
   Methanesulfonate [extracellular space] <-> Methanesulfonate [periplasm]
   Genes: WP_083075971.1

38. Nitrious oxide transport via diffusion (extracellular to periplasm)
   Nitrous oxide [extracellular space] <-> Nitrous oxide [periplasm]

39. Sodium transport via diffusion (extracellular to periplasm)
   Sodium [extracellular space] <-> Sodium [periplasm]
   Genes: WP_083075971.1

40. Ammonia transport via diffusion (extracellular to periplasm)
   Ammonium [extracellular space] <-> Ammonium [periplasm]
   Genes: WP_083075971.1 (can also be spontaneous)

41. Nickel transport via diffusion (extracellular to periplasm)
   Nickel [extracellular space] <-> Nickel [periplasm]
   Genes: WP_083075971.1

42. Nitrite transport via diffusion (extracellular to periplasm)
   Nitrite [extracellular space] <-> Nitrite [periplasm]
   Genes: WP_083075971.1

43. Nitrate transport via diffusion (extracellular to periplasm)
   Nitrate [extracellular space] <-> Nitrate [periplasm]
   Genes: WP_083075971.1

44. Nitric oxide transport via diffusion (extracellular to periplasm)
   Nitric oxide [extracellular space] <-> Nitric oxide [periplasm]

45. Octanoate transport via diffusion (extracellular to periplasm)
   Octanoate (n-C8:0) [extracellular space] <-> Octanoate (n-C8:0) [periplasm]

46. Phosphate transport via diffusion (extracellular to periplasm)
   Phosphate [extracellular space] <-> Phosphate [periplasm]
   Genes: WP_083075971.1

47. Propionate transport via diffusion
   Propionate (n-C3:0) [extracellular space] <-> Propionate (n-C3:0) [periplasm]
   Genes: WP_083075971.1

48. Pyridoxamine transport via diffusion (extracellular)
   Pyridoxamine [extracellular space] <-> Pyridoxamine [periplasm]

49. Pyruvate transport via diffusion (extracellular to periplasm)
   Pyruvate [extracellular space] <-> Pyruvate [periplasm]
   Genes: WP_083075971.1

50. Sulfate transport via diffusion (extracellular to periplasm)
   Sulfate [extracellular space] <-> Sulfate [periplasm]
   Genes: WP_083075971.1

51. Sulfoaceate transport via diffusion (extracellular to periplasm)
   Sulfoacetate [extracellular space] <-> Sulfoacetate [periplasm]
   Genes: WP_083075971.1

52. Taurine transport via diffusion (extracellular to periplasm)
   Taurine [extracellular space] <-> Taurine [periplasm]
   Genes: WP_083075971.1

53. L-valine transport via diffusion (extracellular to periplasm)
   L-Valine [extracellular space] <-> L-Valine [periplasm]
   Genes: WP_083075971.1